Organism: Mus musculus
Source: Rat Genome Database disease ontology annotations
Evidence codes: ISO sequence orthology

Genes annotated directly (1):
- Col4a1 (collagen, type IV, alpha 1): ISO from CTD; ISO from OMIM; ISO from ClinVar PMID:17078022

Disease: Hereditary Angiopathy with Nephropathy, Aneurysms, and Muscle Cramps
Identifier: DOID:9003529
Synonyms: Autosomal Dominant Familial Hematuria, Retinal Arteriolar Tortuosity, Contractures; AUTOSOMAL DOMINANT FAMILIAL HEMATURIA-RETINAL ARTERIOLAR TORTUOSITY-CONTRACTURES SYNDROME; Hanac; Hanac Syndrome; Hereditary Angiopathy with Nephropathy, Aneurysm, and Muscle Cramps Syndrome; Hereditary Angiopathy with Nephropathy, Aneurysms, and Muscle Cramps Syndrome
Parent terms: is a Raynaud disease; is a cerebrovascular disease; is a Muscle Cramp
